5-methoxycarbonylmethyl-2-thiouridine-tRNA biosynthesis in Pyrus ussuriensis x Pyrus communis

Class: tRNA modification. Proteins placed by automatic annotation (unreviewed entries).

Member: molybdopterin-synthase adenylyltransferase (EC 2.7.7.80); molybdopterin synthase sulfurtransferase (EC 2.8.1.11). Genes: MOCS3 (D8674_005737, A0A5N5FXB0)
  [molybdopterin-synthase sulfur-carrier protein]-C-terminal Gly-Gly + ATP + H(+) = [molybdopterin-synthase sulfur-carrier protein]-C-terminal Gly-Gly-AMP + diphosphate [RHEA:43616]
  [molybdopterin-synthase sulfur-carrier protein]-C-terminal Gly-Gly-AMP + S-sulfanyl-L-cysteinyl-[cysteine desulfurase] + AH2 = [molybdopterin-synthase sulfur-carrier protein]-C-terminal-Gly-aminoethanethioate + L-cysteinyl-[cysteine desulfurase] + A + AMP + 2 H(+) [RHEA:48612]
Member: molybdopterin synthase sulfurtransferase (EC 2.8.1.11); molybdopterin-synthase adenylyltransferase (EC 2.7.7.80). Genes: MOCS3 (D8674_022180, A0A5N5GPN6)
  [molybdopterin-synthase sulfur-carrier protein]-C-terminal Gly-Gly-AMP + S-sulfanyl-L-cysteinyl-[cysteine desulfurase] + AH2 = [molybdopterin-synthase sulfur-carrier protein]-C-terminal-Gly-aminoethanethioate + L-cysteinyl-[cysteine desulfurase] + A + AMP + 2 H(+) [RHEA:48612]
  [molybdopterin-synthase sulfur-carrier protein]-C-terminal Gly-Gly + ATP + H(+) = [molybdopterin-synthase sulfur-carrier protein]-C-terminal Gly-Gly-AMP + diphosphate [RHEA:43616]
Member: tRNA carboxymethyluridine synthase (EC 2.3.1.311). Genes: D8674_012371 (A0A5N5G1G0), D8674_012348 (A0A5N5G631)
  uridine(34) in tRNA + acetyl-CoA + S-adenosyl-L-methionine + H2O = 5-(carboxymethyl)uridine(34) in tRNA + 5'-deoxyadenosine + L-methionine + CoA + 2 H(+) [RHEA:61020]
Other members. Genes: D8674_031545 (A0A5N5EZD5), D8674_000468 (A0A5N5F395), D8674_001067 (A0A5N5F5A7), D8674_001133 (A0A5N5F613), D8674_010556 (A0A5N5FB34), D8674_025054 (A0A5N5H9R4), D8674_008605 (A0A5N5HT82), D8674_008810 (A0A5N5HYM8), D8674_008589 (A0A5N5I042)
